# Coenzyme metabolism > molybdenum cofactor biosynthesis > molybdopterin biosynthesis > molybdopterin synthase complex

Organism: Solanum lycopersicum
Source: MapMan bin assignment (PLAZA 5.0)

Coenzyme metabolism > molybdenum cofactor biosynthesis > molybdopterin biosynthesis > molybdopterin synthase complex > catalytic component CNX6 (1):
LOC101243795

Coenzyme metabolism > molybdenum cofactor biosynthesis > molybdopterin biosynthesis > molybdopterin synthase complex > sulfur carrier component CNX7 (1):
Solyc02g090010.3

Identifier: 7.1.2.2
Parent bin: Coenzyme metabolism > molybdenum cofactor biosynthesis > molybdopterin biosynthesis
Child terms with annotated genes: Coenzyme metabolism > molybdenum cofactor biosynthesis > molybdopterin biosynthesis > molybdopterin synthase complex > catalytic component CNX6 (1); Coenzyme metabolism > molybdenum cofactor biosynthesis > molybdopterin biosynthesis > molybdopterin synthase complex > sulfur carrier component CNX7 (1)
